Peptidoglycan biosynthesis in Candidatus Methylopumilus planktonicus
Subsystem of KBase model GCF_000981505.1, a genome-scale metabolic model of Candidatus Methylopumilus planktonicus. It holds 6 reactions and 3 genes.
The model file names no subsystems; reactions are grouped by the subsystem or pathway that their identifiers have in BiGG, VMH, KEGG or MetaCyc, so a group may be only a fragment of its pathway.

- ATP + NH3 + Undecaprenyl-diphospho-N-acetylmuramoyl-(N-acetylglucosamine)-L-alanyl-gamma-D-glutamyl-L-lysyl-D-alanyl-D-alanine => ADP + Phosphate + H+ + Undecaprenyl-diphospho-N-acetylmuramoyl-(N-acetylglucosamine)-L-alanyl-D-isoglutaminyl-L-lysyl-D-alanyl-D-alanine in the cytosol. Undecaprenyl-diphospho-N-acetylmuramoyl-(N-acetylglucosamine)-L-alanyl-gamma-D-glutamyl-L-lysyl-D-alanyl-D-alanine:ammonia ligase (ADP-forming) (EC 6.3.5.-), encoded by BN1208_RS06395.
- H2O + Bactoprenyl diphosphate => Phosphate + 2 H+ + Undecaprenylphosphate in the cytosol. Undecaprenyl-diphosphate phosphohydrolase (EC 3.6.1.27), encoded by BN1208_RS06825.
- Undecaprenylphosphate + UDPMurAc(oyl-L-Ala-D-gamma-Glu-L-Lys-D-Ala-D-Ala) <=> UMP + MurAc(oyl-L-Ala-D-gamma-Glu-L-Lys-D-Ala-D-Ala)-diphospho- undecaprenol in the cytosol. UDPMurAc(oyl-L-Ala-D-gamma-Glu-L-Lys-D-Ala-D-Ala):undecaprenyl-phosphate phospho-N-acetylmuramoyl-pentapeptide-transferase (EC 2.7.8.13), encoded by BN1208_RS05945.
- Undecaprenylphosphate + UDP-N-acetylmuramoyl-L-alanyl-D-glutamyl-6-carboxy-L-lysyl-D-alanyl- D-alanine <=> UMP + Undecaprenyl-diphospho-N-acetylmuramoyl-L-alanyl-D-glutamyl-meso-2-6-diaminopimeloyl-D-alanyl-D-alanine in the cytosol. UDP-N-acetylmuramoyl-L-alanyl-gamma-D-glutamyl-meso-2,6-diaminopimeloyl-D-alanyl-D-alanine:undecaprenyl-phosphate phospho-N-acetylmuramoyl-pentapeptide-transferase (EC 2.7.8.13), encoded by BN1208_RS05945.
- UDP-N-acetylglucosamine + Undecaprenyl-diphospho-N-acetylmuramoyl-L-alanyl-D-glutamyl-meso-2-6-diaminopimeloyl-D-alanyl-D-alanine => UDP + Undecaprenyl-diphospho-N-acetylmuramoyl--N-acetylglucosamine-L-ala-D-glu-meso-2-6-diaminopimeloyl-D-ala-D-ala in the cytosol. UDP-N-acetyl-D-glucosamine:undecaprenyl-diphospho-N-acetylmuramoyl-L-alanyl-gamma-D-glutamyl-meso-2,6-diaminopimeloyl-D-alanyl-D-alanine 4-beta-N-acetylglucosaminlytransferase (EC 2.4.1.227), no gene assigned.
- ATP + NH3 + Undecaprenyl-diphospho-N-acetylmuramoyl--N-acetylglucosamine-L-ala-D-glu-meso-2-6-diaminopimeloyl-D-ala-D-ala => ADP + Phosphate + H+ + Undecaprenyl-diphospho-N-acetylmuramoyl-(N-acetylglucosamine)-L-alanyl-D-glutaminyl-meso-2,6-diaminopimeloyl-D-alanyl-D-alanine in the cytosol. Undecaprenyl-diphospho-N-acetylmuramoyl-(N-acetylglucosamine)- (EC 6.3.1.2), encoded by BN1208_RS06395.